MapMan bin: DNA damage response > homologous recombination repair (HR) > Smc5-Smc6 complex > NSE1-NSE3-NSE4 subcomplex > ubiquitin ligase component NSE1
Species: Cucumis sativus
Database: MapMan bin assignment (MapMan store resource 536)
Identifier: 14.3.4.2.2
Parent bin: DNA damage response > homologous recombination repair (HR) > Smc5-Smc6 complex > NSE1-NSE3-NSE4 subcomplex

Genes assigned to this bin (1):
- csav3_4g017330
